RNA processing > RNA surveillance > mRNA deadenylation-dependent decay > mRNA helicase (DHH1/DDX6)
Physcomitrium patens, MapMan bin assignment (PLAZA 5.0)

Identifier: 16.4.2.6
Parent bin: RNA processing > RNA surveillance > mRNA deadenylation-dependent decay

Genes assigned to this bin (2):
- LOC112289042 (DEAD-box ATP-dependent RNA helicase 6)
- Pp3s121_40
